Organism: Gallus gallus

Ligands in cell-cell communication lists:
1. [this receptor]: listed by ConnectomeDB2025; inferred from the human pair; PMID 25171406

Receptor: PCDHB4